Transport reactions in Mus musculus (part 4 of 21)
Subsystem of Mouse-GEM, a genome-scale metabolic model of Mus musculus, version 2.1.0. It holds 4013 reactions and 532 genes.

reaction | equation | compartment | EC | gene rule | PMID
transport of glycine and tryptophan (cytosol to extracellular) | glycine [extracellular] + Na+ [extracellular] + tryptophan [cytosol] → glycine [cytosol] + Na+ [cytosol] + tryptophan [extracellular] | several | - | Slc7a6 or Slc7a5 | 14770309, 14770310
transport of glycine and phenylalanine (cytosol to extracellular) | glycine [cytosol] + Na+ [extracellular] + phenylalanine [extracellular] → glycine [extracellular] + Na+ [cytosol] + phenylalanine [cytosol] | several | - | - | 14770309, 14770310
transport of glycine and phenylalanine (cytosol to extracellular) | glycine [extracellular] + Na+ [extracellular] + phenylalanine [cytosol] → glycine [cytosol] + Na+ [cytosol] + phenylalanine [extracellular] | several | - | Slc7a6 or Slc7a5 | 14770309, 14770310
transport of glycine and tyrosine (cytosol to extracellular) | glycine [cytosol] + Na+ [extracellular] + tyrosine [extracellular] → glycine [extracellular] + Na+ [cytosol] + tyrosine [cytosol] | several | - | - | 14770309, 14770310
transport of glycine and tyrosine (cytosol to extracellular) | glycine [extracellular] + Na+ [extracellular] + tyrosine [cytosol] → glycine [cytosol] + Na+ [cytosol] + tyrosine [extracellular] | several | - | Slc7a5 | 14770309, 14770310
transport of glycine and leucine (cytosol to extracellular) | glycine [cytosol] + leucine [extracellular] + Na+ [extracellular] → glycine [extracellular] + leucine [cytosol] + Na+ [cytosol] | several | - | Slc7a6 | 14770309, 14770310
transport of glycine and leucine (cytosol to extracellular) | glycine [extracellular] + leucine [cytosol] + Na+ [extracellular] → glycine [cytosol] + leucine [extracellular] + Na+ [cytosol] | several | - | Slc7a6 or Slc7a5 | 14770309, 14770310
transport of glycine and proline (cytosol to extracellular) | glycine [cytosol] + Na+ [extracellular] + proline [extracellular] → glycine [extracellular] + Na+ [cytosol] + proline [cytosol] | several | - | - | 14770309, 14770310
transport of glycine and proline (cytosol to extracellular) | glycine [extracellular] + Na+ [extracellular] + proline [cytosol] → glycine [cytosol] + Na+ [cytosol] + proline [extracellular] | several | - | Slc7a6 or Slc7a5 | 14770309, 14770310
transport of glycine and valine (cytosol to extracellular) | glycine [cytosol] + Na+ [extracellular] + valine [extracellular] → glycine [extracellular] + Na+ [cytosol] + valine [cytosol] | several | - | Slc7a6 | 14770309, 14770310
transport of glycine and valine (cytosol to extracellular) | glycine [extracellular] + Na+ [extracellular] + valine [cytosol] → glycine [cytosol] + Na+ [cytosol] + valine [extracellular] | several | - | Slc7a6 or Slc7a5 | 14770309, 14770310
transport of glycine and threonine (cytosol to extracellular) | glycine [cytosol] + Na+ [extracellular] + threonine [extracellular] → glycine [extracellular] + Na+ [cytosol] + threonine [cytosol] | several | - | Slc7a6 | 14770309, 14770310
transport of glycine and threonine (cytosol to extracellular) | glycine [extracellular] + Na+ [extracellular] + threonine [cytosol] → glycine [cytosol] + Na+ [cytosol] + threonine [extracellular] | several | - | - | 14770309, 14770310
transport of glycine and homoserine (cytosol to extracellular) | glycine [cytosol] + homoserine [extracellular] + Na+ [extracellular] → glycine [extracellular] + homoserine [cytosol] + Na+ [cytosol] | several | - | - | 14770309, 14770310
transport of glycine and homoserine (cytosol to extracellular) | glycine [extracellular] + homoserine [cytosol] + Na+ [extracellular] → glycine [cytosol] + homoserine [extracellular] + Na+ [cytosol] | several | - | Slc7a5 | 14770309, 14770310
transport of glycine and isoleucine (cytosol to extracellular) | glycine [cytosol] + isoleucine [extracellular] + Na+ [extracellular] → glycine [extracellular] + isoleucine [cytosol] + Na+ [cytosol] | several | - | Slc7a6 | 14770309, 14770310
transport of glycine and isoleucine (cytosol to extracellular) | glycine [extracellular] + isoleucine [cytosol] + Na+ [extracellular] → glycine [cytosol] + isoleucine [extracellular] + Na+ [cytosol] | several | - | Slc7a6 or Slc7a5 | 14770309, 14770310
transport of glycine and ornithine (cytosol to extracellular) | glycine [cytosol] + ornithine [extracellular] → glycine [extracellular] + ornithine [cytosol] | several | - | Slc7a9 and Slc7a6 and Slc3a1 | 14770309, 14770310
transport of glycine and ornithine (cytosol to extracellular) | glycine [extracellular] + Na+ [extracellular] + ornithine [cytosol] → glycine [cytosol] + Na+ [cytosol] + ornithine [extracellular] | several | - | Slc7a6 | 14770309, 14770310
transport of glycine and histidine (cytosol to extracellular) | glycine [cytosol] + histidine [extracellular] → glycine [extracellular] + histidine [cytosol] | several | - | Slc7a9 and Slc7a6 and Slc3a1 | 14770309, 14770310
transport of glycine and histidine (cytosol to extracellular) | glycine [extracellular] + histidine [cytosol] + Na+ [extracellular] → glycine [cytosol] + histidine [extracellular] + Na+ [cytosol] | several | - | Slc7a6 | 14770309, 14770310
transport of glycine (cytosol to extracellular) | ATP [cytosol] + 3 glycine [cytosol] + H2O [cytosol] → ADP [cytosol] + 3 glycine [extracellular] + H+ [cytosol] + Pi [cytosol] | several | - | Slc32a1 | -
transport of glycine (cytosol to extracellular) | glycine [extracellular] + H+ [extracellular] → glycine [cytosol] + H+ [cytosol] | several | - | Slc36a1 or Slc36a3 or Slc36a2 | 12748860
transport of D-serine and glycine (cytosol to extracellular) | D-serine [cytosol] + glycine [extracellular] ⇌ D-serine [extracellular] + glycine [cytosol] | several | - | Slc7a10 and Slc3a2 | -
transport of D-serine and glutamine (cytosol to extracellular) | D-serine [cytosol] + glutamine [extracellular] ⇌ D-serine [extracellular] + glutamine [cytosol] | several | - | Slc7a10 and Slc3a2 | -
transport of D-serine (cytosol to extracellular) | D-serine [extracellular] → D-serine [cytosol] | several | - | Slc7a10 and Slc3a2 | -
transport of glycine (cytosol to extracellular) | glycine [extracellular] + H+ [cytosol] + Na+ [extracellular] → glycine [cytosol] + H+ [extracellular] + Na+ [cytosol] | several | - | Slc38a5 | -
transport of chloride and glycine (cytosol to extracellular) | chloride [extracellular] + glycine [extracellular] + Na+ [extracellular] → chloride [cytosol] + glycine [cytosol] + Na+ [cytosol] | several | - | Slc6a5 or Slc6a9 | -
transport of histidine and ornithine (cytosol to extracellular) | histidine [cytosol] + ornithine [extracellular] ⇌ histidine [extracellular] + ornithine [cytosol] | several | - | Slc7a6 or Slc7a5 | 14770309, 14770310
transport of histidine and serine (cytosol to extracellular) | histidine [extracellular] + serine [cytosol] → histidine [cytosol] + serine [extracellular] | several | - | Slc7a9 and Slc7a6 and Slc3a1 | 14770309, 14770310
transport of glutamine and histidine (cytosol to extracellular) | glutamine [extracellular] + histidine [cytosol] + Na+ [extracellular] → glutamine [cytosol] + histidine [extracellular] + Na+ [cytosol] | several | - | Slc7a6 | 14770309, 14770310
transport of histidine and methionine (cytosol to extracellular) | histidine [extracellular] + methionine [cytosol] → histidine [cytosol] + methionine [extracellular] | several | - | Slc7a9 and Slc7a6 and Slc3a1 | 14770309, 14770310
transport of histidine and serine (cytosol to extracellular) | histidine [cytosol] + Na+ [extracellular] + serine [extracellular] → histidine [extracellular] + Na+ [cytosol] + serine [cytosol] | several | - | Slc7a6 | 14770309, 14770310
transport of histidine and tryptophan (cytosol to extracellular) | histidine [extracellular] + tryptophan [cytosol] → histidine [cytosol] + tryptophan [extracellular] | several | - | Slc7a9 and Slc7a6 and Slc3a1 | 14770309, 14770310
transport of histidine and methionine (cytosol to extracellular) | histidine [cytosol] + methionine [extracellular] + Na+ [extracellular] → histidine [extracellular] + methionine [cytosol] + Na+ [cytosol] | several | - | Slc7a6 | 14770309, 14770310
transport of histidine and phenylalanine (cytosol to extracellular) | histidine [extracellular] + phenylalanine [cytosol] → histidine [cytosol] + phenylalanine [extracellular] | several | - | Slc7a9 and Slc7a6 and Slc3a1 | 14770309, 14770310
transport of histidine and tryptophan (cytosol to extracellular) | histidine [cytosol] + Na+ [extracellular] + tryptophan [extracellular] → histidine [extracellular] + Na+ [cytosol] + tryptophan [cytosol] | several | - | Slc7a6 | 14770309, 14770310
transport of histidine and tyrosine (cytosol to extracellular) | histidine [extracellular] + tyrosine [cytosol] → histidine [cytosol] + tyrosine [extracellular] | several | - | Slc7a9 and Slc7a6 and Slc3a1 | 14770309, 14770310
transport of histidine and phenylalanine (cytosol to extracellular) | histidine [cytosol] + Na+ [extracellular] + phenylalanine [extracellular] → histidine [extracellular] + Na+ [cytosol] + phenylalanine [cytosol] | several | - | Slc7a6 | 14770309, 14770310
transport of histidine and leucine (cytosol to extracellular) | histidine [extracellular] + leucine [cytosol] → histidine [cytosol] + leucine [extracellular] | several | - | Slc7a9 and Slc7a6 and Slc3a1 | 14770309, 14770310
transport of histidine and tyrosine (cytosol to extracellular) | histidine [cytosol] + Na+ [extracellular] + tyrosine [extracellular] → histidine [extracellular] + Na+ [cytosol] + tyrosine [cytosol] | several | - | Slc7a6 | 14770309, 14770310
transport of histidine and proline (cytosol to extracellular) | histidine [extracellular] + proline [cytosol] → histidine [cytosol] + proline [extracellular] | several | - | Slc7a9 and Slc7a6 and Slc3a1 | 14770309, 14770310
transport of cysteine and histidine (cytosol to extracellular) | cysteine [extracellular] + histidine [cytosol] + Na+ [extracellular] → cysteine [cytosol] + histidine [extracellular] + Na+ [cytosol] | several | - | Slc7a6 | 14770309, 14770310
transport of asparagine and histidine (cytosol to extracellular) | asparagine [cytosol] + histidine [extracellular] → asparagine [extracellular] + histidine [cytosol] | several | - | Slc7a9 and Slc7a6 and Slc3a1 | 14770309, 14770310
transport of histidine and leucine (cytosol to extracellular) | histidine [cytosol] + leucine [extracellular] + Na+ [extracellular] → histidine [extracellular] + leucine [cytosol] + Na+ [cytosol] | several | - | Slc7a6 | 14770309, 14770310
transport of histidine and valine (cytosol to extracellular) | histidine [extracellular] + valine [cytosol] → histidine [cytosol] + valine [extracellular] | several | - | Slc7a9 and Slc7a6 and Slc3a1 | 14770309, 14770310
transport of histidine and proline (cytosol to extracellular) | histidine [cytosol] + Na+ [extracellular] + proline [extracellular] → histidine [extracellular] + Na+ [cytosol] + proline [cytosol] | several | - | Slc7a6 | 14770309, 14770310
transport of histidine and threonine (cytosol to extracellular) | histidine [extracellular] + threonine [cytosol] → histidine [cytosol] + threonine [extracellular] | several | - | Slc7a9 and Slc7a6 and Slc3a1 | 14770309, 14770310
transport of histidine and valine (cytosol to extracellular) | histidine [cytosol] + Na+ [extracellular] + valine [extracellular] → histidine [extracellular] + Na+ [cytosol] + valine [cytosol] | several | - | Slc7a6 | 14770309, 14770310
transport of histidine and homoserine (cytosol to extracellular) | histidine [extracellular] + homoserine [cytosol] → histidine [cytosol] + homoserine [extracellular] | several | - | Slc7a9 and Slc7a6 and Slc3a1 | 14770309, 14770310
transport of histidine and threonine (cytosol to extracellular) | histidine [cytosol] + Na+ [extracellular] + threonine [extracellular] → histidine [extracellular] + Na+ [cytosol] + threonine [cytosol] | several | - | Slc7a6 | 14770309, 14770310
transport of histidine and isoleucine (cytosol to extracellular) | histidine [extracellular] + isoleucine [cytosol] → histidine [cytosol] + isoleucine [extracellular] | several | - | Slc7a9 and Slc7a6 and Slc3a1 | 14770309, 14770310
transport of histidine and homoserine (cytosol to extracellular) | histidine [cytosol] + homoserine [extracellular] + Na+ [extracellular] → histidine [extracellular] + homoserine [cytosol] + Na+ [cytosol] | several | - | Slc7a6 | 14770309, 14770310
transport of histidine (cytosol to extracellular) | H+ [cytosol] + histidine [extracellular] + Na+ [extracellular] → H+ [extracellular] + histidine [cytosol] + Na+ [cytosol] | several | - | Slc38a5 or Slc38a2 | 12845534
transport of histidine and isoleucine (cytosol to extracellular) | histidine [cytosol] + isoleucine [extracellular] + Na+ [extracellular] → histidine [extracellular] + isoleucine [cytosol] + Na+ [cytosol] | several | - | Slc7a6 | 14770309, 14770310
Transport of L-Histidine by Y+Lat1 Or Y+Lat2 Transporters | arginine [cytosol] + histidine [extracellular] + Na+ [extracellular] → arginine [extracellular] + histidine [cytosol] + Na+ [cytosol] | several | - | (Slc7a6 and Slc3a2) or (Slc7a7 and Slc3a2) | 11546643, 18195088
transport of arginine and chloride (cytosol to extracellular) | arginine [extracellular] + chloride [extracellular] + 2 Na+ [extracellular] → arginine [cytosol] + chloride [cytosol] + 2 Na+ [cytosol] | several | - | Slc6a14 | -
transport of arginine (cytosol to mitochondria) | arginine [cytosol] + H+ [inner mitochondria] → arginine [mitochondria] + H+ [mitochondria] | several | - | Slc25a15 or Slc25a2 | 14598172, 18406340
Transport of Alanine by Y+Lat1 Or Y+Lat2 with Symporter of H | alanine [extracellular] + arginine [cytosol] + H+ [extracellular] → alanine [cytosol] + arginine [extracellular] + H+ [cytosol] | several | - | (Slc7a6 and Slc3a2) or (Slc7a7 and Slc3a2) | 11546643, 18195088
Arginine Transport by B0At3 | arginine [extracellular] + chloride [extracellular] + Na+ [extracellular] → arginine [cytosol] + chloride [cytosol] + Na+ [cytosol] | several | - | Cltrn and Slc6a18 | -
Transport of Glutamine by Y+Lat1 Or Y+Lat2 with Symporter of H | arginine [cytosol] + glutamine [extracellular] + H+ [extracellular] → arginine [extracellular] + glutamine [cytosol] + H+ [cytosol] | several | - | (Slc7a6 and Slc3a2) or (Slc7a7 and Slc3a2) | 11546643, 18195088
Putrescine Export via Putrescine/Arginine Antiporter | arginine [extracellular] + putrescine [cytosol] → arginine [cytosol] + putrescine [extracellular] | several | 7.6.2.2 | Slc7a7 and Slc3a2 | -
Transport of Histidine by Y+Lat1 Or Y+Lat2 with Symporter of H | arginine [cytosol] + H+ [extracellular] + histidine [extracellular] → arginine [extracellular] + H+ [cytosol] + histidine [cytosol] | several | - | (Slc7a6 and Slc3a2) or (Slc7a7 and Slc3a2) | 11546643, 18195088
Transport by Y+Lat-2 into Extracellular Space | arginine [extracellular] + N1-acetylspermidine [cytosol] → arginine [cytosol] + N1-acetylspermidine [extracellular] | several | - | Slc7a6 and Slc3a2 | 18660501
Transport of Leucine by Y+Lat1 Or Y+Lat2 with Symporter of H | arginine [cytosol] + H+ [extracellular] + leucine [extracellular] → arginine [extracellular] + H+ [cytosol] + leucine [cytosol] | several | - | (Slc7a6 and Slc3a2) or (Slc7a7 and Slc3a2) | 11546643, 18195088
Transport of L-Leucine, Mitochondrial | leucine [cytosol] ⇌ leucine [mitochondria] | several | 1.1.1.28 | - | 11004451
transport of leucine (cytosol to extracellular) | leucine [cytosol] ⇌ leucine [extracellular] | several | - | (Slc7a8 and Slc3a2) or Slc7a5 or Slc36a1 or Slc43a1 or Slc7a7 or Slc43a2 | 12930836, 16288981, 911815, 10049700, 10574970, 11389679, 11557028, 11564694, 12824232, 14574404
transport of leucine (cytosol to extracellular) | leucine [extracellular] + Na+ [extracellular] → leucine [cytosol] + Na+ [cytosol] | several | - | Slc6a15 or Slc38a1 or Slc38a2 or Slc38a4 or Slc3a2 or Slc6a19 | 12930836, 17322374
transport of leucine (cytosol to mitochondria) | H+ [inner mitochondria] + leucine [cytosol] → H+ [mitochondria] + leucine [mitochondria] | several | - | - | -
transport of leucine and serine (cytosol to extracellular) | leucine [cytosol] + serine [extracellular] ⇌ leucine [extracellular] + serine [cytosol] | several | - | Slc7a5 | 14770309, 14770310
transport of leucine and methionine (cytosol to extracellular) | leucine [cytosol] + methionine [extracellular] ⇌ leucine [extracellular] + methionine [cytosol] | several | - | Slc7a5 and Slc3a2 | 14770309, 14770310
transport of leucine and tryptophan (cytosol to extracellular) | leucine [cytosol] + tryptophan [extracellular] ⇌ leucine [extracellular] + tryptophan [cytosol] | several | - | Slc7a5 | 14770309, 14770310
transport of leucine and phenylalanine (cytosol to extracellular) | leucine [cytosol] + phenylalanine [extracellular] ⇌ leucine [extracellular] + phenylalanine [cytosol] | several | - | Slc7a5 | 14770309, 14770310
transport of leucine and tyrosine (cytosol to extracellular) | leucine [cytosol] + tyrosine [extracellular] ⇌ leucine [extracellular] + tyrosine [cytosol] | several | - | Slc7a5 | 14770309, 14770310
transport of leucine and proline (cytosol to extracellular) | leucine [cytosol] + proline [extracellular] ⇌ leucine [extracellular] + proline [cytosol] | several | - | Slc7a5 | 14770309, 14770310
transport of leucine and valine (cytosol to extracellular) | leucine [cytosol] + valine [extracellular] ⇌ leucine [extracellular] + valine [cytosol] | several | - | Slc7a5 | 14770309, 14770310
transport of leucine and threonine (cytosol to extracellular) | leucine [cytosol] + threonine [extracellular] ⇌ leucine [extracellular] + threonine [cytosol] | several | - | Slc7a5 | 14770309, 14770310
transport of homoserine and leucine (cytosol to extracellular) | homoserine [cytosol] + leucine [extracellular] ⇌ homoserine [extracellular] + leucine [cytosol] | several | - | Slc7a5 | 14770309, 14770310
transport of homoserine (cytosol to extracellular) | homoserine [cytosol] ⇌ homoserine [extracellular] | several | - | Slc43a1 | 12930836, 16288981, 911815, 10049700, 10574970, 11389679, 11557028, 11564694, 12824232, 14574404
transport of homoserine and serine (cytosol to extracellular) | homoserine [cytosol] + serine [extracellular] ⇌ homoserine [extracellular] + serine [cytosol] | several | - | Slc7a5 | 14770309, 14770310
transport of homoserine and methionine (cytosol to extracellular) | homoserine [cytosol] + methionine [extracellular] ⇌ homoserine [extracellular] + methionine [cytosol] | several | - | Slc7a5 | 14770309, 14770310
transport of homoserine and tryptophan (cytosol to extracellular) | homoserine [cytosol] + tryptophan [extracellular] ⇌ homoserine [extracellular] + tryptophan [cytosol] | several | - | Slc7a5 | 14770309, 14770310
transport of homoserine and phenylalanine (cytosol to extracellular) | homoserine [cytosol] + phenylalanine [extracellular] ⇌ homoserine [extracellular] + phenylalanine [cytosol] | several | - | Slc7a5 | 14770309, 14770310
transport of homoserine and tyrosine (cytosol to extracellular) | homoserine [cytosol] + tyrosine [extracellular] ⇌ homoserine [extracellular] + tyrosine [cytosol] | several | - | Slc7a5 | 14770309, 14770310
transport of homoserine and proline (cytosol to extracellular) | homoserine [cytosol] + proline [extracellular] ⇌ homoserine [extracellular] + proline [cytosol] | several | - | - | 14770309, 14770310
transport of homoserine and valine (cytosol to extracellular) | homoserine [cytosol] + valine [extracellular] ⇌ homoserine [extracellular] + valine [cytosol] | several | - | Slc7a5 | 14770309, 14770310
transport of homoserine and threonine (cytosol to extracellular) | homoserine [cytosol] + threonine [extracellular] ⇌ homoserine [extracellular] + threonine [cytosol] | several | - | - | 14770309, 14770310
transport of homoserine and isoleucine (cytosol to extracellular) | homoserine [cytosol] + isoleucine [extracellular] ⇌ homoserine [extracellular] + isoleucine [cytosol] | several | - | Slc7a5 | 14770309, 14770310
transport of homoserine and serine (cytosol to extracellular) | homoserine [extracellular] + Na+ [extracellular] + serine [cytosol] → homoserine [cytosol] + Na+ [cytosol] + serine [extracellular] | several | - | - | 14770309, 14770310
transport of homoserine and serine (cytosol to extracellular) | homoserine [cytosol] + Na+ [extracellular] + serine [extracellular] → homoserine [extracellular] + Na+ [cytosol] + serine [cytosol] | several | - | Slc7a5 | 14770309, 14770310
transport of homoserine and proline (cytosol to extracellular) | homoserine [extracellular] + Na+ [extracellular] + proline [cytosol] → homoserine [cytosol] + Na+ [cytosol] + proline [extracellular] | several | - | - | 14770309, 14770310
transport of homoserine and methionine (cytosol to extracellular) | homoserine [cytosol] + methionine [extracellular] + Na+ [extracellular] → homoserine [extracellular] + methionine [cytosol] + Na+ [cytosol] | several | - | Slc7a5 | 14770309, 14770310
transport of homoserine and threonine (cytosol to extracellular) | homoserine [extracellular] + Na+ [extracellular] + threonine [cytosol] → homoserine [cytosol] + Na+ [cytosol] + threonine [extracellular] | several | - | - | 14770309, 14770310
transport of homoserine and tryptophan (cytosol to extracellular) | homoserine [cytosol] + Na+ [extracellular] + tryptophan [extracellular] → homoserine [extracellular] + Na+ [cytosol] + tryptophan [cytosol] | several | - | Slc7a5 | 14770309, 14770310
transport of homoserine and lysine (cytosol to extracellular) | homoserine [extracellular] + lysine [cytosol] + Na+ [extracellular] → homoserine [cytosol] + lysine [extracellular] + Na+ [cytosol] | several | - | Slc7a6 | 14770309, 14770310
transport of homoserine and phenylalanine (cytosol to extracellular) | homoserine [cytosol] + Na+ [extracellular] + phenylalanine [extracellular] → homoserine [extracellular] + Na+ [cytosol] + phenylalanine [cytosol] | several | - | - | 14770309, 14770310
transport of homoserine and ornithine (cytosol to extracellular) | homoserine [extracellular] + Na+ [extracellular] + ornithine [cytosol] → homoserine [cytosol] + Na+ [cytosol] + ornithine [extracellular] | several | - | Slc7a6 | 14770309, 14770310
transport of homoserine and tyrosine (cytosol to extracellular) | homoserine [cytosol] + Na+ [extracellular] + tyrosine [extracellular] → homoserine [extracellular] + Na+ [cytosol] + tyrosine [cytosol] | several | - | - | 14770309, 14770310
Vesicular Transport | tyrosine [cytosol] → tyrosine [mitochondria] | several | - | - | 10049700, 10574970, 11389679, 11557028, 11564694, 12824232, 12930836, 14574404, 16288981, 911815
transport of tyrosine (cytosol to extracellular) | tyrosine [cytosol] ⇌ tyrosine [extracellular] | several | - | (Slc7a8 and Slc3a2) or Slc7a5 or Slc16a10 or Slc36a1 or Slc43a1 or Slc7a7 | 12930836, 16288981, 911815, 10049700, 10574970, 11389679, 11557028, 11564694, 12824232, 14574404
transport of tyrosine (cytosol to extracellular) | Na+ [extracellular] + tyrosine [extracellular] → Na+ [cytosol] + tyrosine [cytosol] | several | - | Slc6a19 | -
transport of tyrosine (cytosol to mitochondria) | H+ [inner mitochondria] + tyrosine [cytosol] → H+ [mitochondria] + tyrosine [mitochondria] | several | - | - | 12930836, 16288981, 911815, 10049700, 10574970, 11389679, 11557028, 11564694, 12824232, 14574404
transport of serine and tyrosine (cytosol to extracellular) | serine [cytosol] + tyrosine [extracellular] ⇌ serine [extracellular] + tyrosine [cytosol] | several | - | Slc7a5 | 14770309, 14770310
transport of serine (cytosol to extracellular) | serine [extracellular] → serine [cytosol] | several | - | (Slc7a8 and Slc3a2) or Slc7a5 or Slc36a1 or Slc7a10 or Slc43a1 or Slc7a7 | 12930836, 16288981, 911815, 10049700, 10574970, 11389679, 11557028, 11564694, 12824232, 14574404
transport of serine (cytosol to peroxisome) | serine [cytosol] ⇌ serine [peroxisome] | several | - | Pxmp2 | 19352492
transport of serine (cytosol to mitochondria) | serine [cytosol] → serine [mitochondria] | several | - | Sfxn1 or Sfxn3 | 30442778
transport of methionine and serine (cytosol to extracellular) | methionine [cytosol] + serine [extracellular] ⇌ methionine [extracellular] + serine [cytosol] | several | - | Slc7a5 | 14770309, 14770310
transport of methionine (cytosol to extracellular) | methionine [extracellular] + Na+ [extracellular] → methionine [cytosol] + Na+ [cytosol] | several | - | Slc6a15 or Slc38a1 or Slc38a2 or Slc38a4 or Slc6a19 or Slc22a5 | 12845534
transport of methionine (cytosol to extracellular) | methionine [cytosol] → methionine [extracellular] | several | - | (Slc7a8 and Slc3a2) or Slc7a5 or Slc36a1 or Slc43a1 or Slc43a2 | 12930836, 16288981, 911815, 10049700, 10574970, 11389679, 11557028, 11564694, 12824232, 14574404
transport of methionine and tryptophan (cytosol to extracellular) | methionine [cytosol] + tryptophan [extracellular] ⇌ methionine [extracellular] + tryptophan [cytosol] | several | - | Slc7a5 | 14770309, 14770310
transport of methionine and phenylalanine (cytosol to extracellular) | methionine [cytosol] + phenylalanine [extracellular] ⇌ methionine [extracellular] + phenylalanine [cytosol] | several | - | Slc7a5 | 14770309, 14770310
transport of methionine and tyrosine (cytosol to extracellular) | methionine [cytosol] + tyrosine [extracellular] ⇌ methionine [extracellular] + tyrosine [cytosol] | several | - | Slc7a5 | 14770309, 14770310
transport of methionine and proline (cytosol to extracellular) | methionine [cytosol] + proline [extracellular] ⇌ methionine [extracellular] + proline [cytosol] | several | - | Slc7a5 | 14770309, 14770310
transport of methionine and valine (cytosol to extracellular) | methionine [cytosol] + valine [extracellular] ⇌ methionine [extracellular] + valine [cytosol] | several | - | Slc7a5 | 14770309, 14770310
transport of methionine and threonine (cytosol to extracellular) | methionine [cytosol] + threonine [extracellular] ⇌ methionine [extracellular] + threonine [cytosol] | several | - | Slc7a5 | 14770309, 14770310
transport of isoleucine and methionine (cytosol to extracellular) | isoleucine [cytosol] + methionine [extracellular] ⇌ isoleucine [extracellular] + methionine [cytosol] | several | - | Slc7a5 | 14770309, 14770310
transport of isoleucine (cytosol to extracellular) | isoleucine [cytosol] ⇌ isoleucine [extracellular] | several | - | (Slc7a8 and Slc3a2) or Slc7a5 or Slc36a1 or Slc43a1 or Slc7a7 or Slc43a2 | 12930836, 16288981, 911815, 10049700, 10574970, 11389679, 11557028, 11564694, 12824232, 14574404
transport of isoleucine (cytosol to extracellular) | isoleucine [extracellular] + Na+ [extracellular] → isoleucine [cytosol] + Na+ [cytosol] | several | - | Slc6a15 or Slc6a19 | 12930836, 17322374
Transport of Isoleucine, Mitochondrial | isoleucine [cytosol] ⇌ isoleucine [mitochondria] | several | 1.1.1.42 | - | 11004451
transport of isoleucine (cytosol to mitochondria) | H+ [inner mitochondria] + isoleucine [cytosol] → H+ [mitochondria] + isoleucine [mitochondria] | several | - | - | -
transport of isoleucine and serine (cytosol to extracellular) | isoleucine [cytosol] + serine [extracellular] ⇌ isoleucine [extracellular] + serine [cytosol] | several | - | Slc7a5 | 14770309, 14770310
transport of isoleucine and tryptophan (cytosol to extracellular) | isoleucine [cytosol] + tryptophan [extracellular] ⇌ isoleucine [extracellular] + tryptophan [cytosol] | several | - | Slc7a5 | 14770309, 14770310
transport of isoleucine and phenylalanine (cytosol to extracellular) | isoleucine [cytosol] + phenylalanine [extracellular] ⇌ isoleucine [extracellular] + phenylalanine [cytosol] | several | - | Slc7a5 | 14770309, 14770310
transport of isoleucine and tyrosine (cytosol to extracellular) | isoleucine [cytosol] + tyrosine [extracellular] ⇌ isoleucine [extracellular] + tyrosine [cytosol] | several | - | Slc7a5 | 14770309, 14770310
transport of isoleucine and leucine (cytosol to extracellular) | isoleucine [cytosol] + leucine [extracellular] ⇌ isoleucine [extracellular] + leucine [cytosol] | several | - | Slc7a5 | 14770309, 14770310
transport of isoleucine and proline (cytosol to extracellular) | isoleucine [cytosol] + proline [extracellular] ⇌ isoleucine [extracellular] + proline [cytosol] | several | - | Slc7a5 | 14770309, 14770310
transport of isoleucine and valine (cytosol to extracellular) | isoleucine [cytosol] + valine [extracellular] ⇌ isoleucine [extracellular] + valine [cytosol] | several | - | Slc7a5 | 14770309, 14770310
transport of isoleucine and threonine (cytosol to extracellular) | isoleucine [cytosol] + threonine [extracellular] ⇌ isoleucine [extracellular] + threonine [cytosol] | several | - | Slc7a5 | 14770309, 14770310
transport of isoleucine and serine (cytosol to extracellular) | isoleucine [extracellular] + Na+ [extracellular] + serine [cytosol] → isoleucine [cytosol] + Na+ [cytosol] + serine [extracellular] | several | - | - | 14770309, 14770310
transport of isoleucine and serine (cytosol to extracellular) | isoleucine [cytosol] + Na+ [extracellular] + serine [extracellular] → isoleucine [extracellular] + Na+ [cytosol] + serine [cytosol] | several | - | Slc7a6 or Slc7a5 | 14770309, 14770310
transport of isoleucine and tryptophan (cytosol to extracellular) | isoleucine [extracellular] + Na+ [extracellular] + tryptophan [cytosol] → isoleucine [cytosol] + Na+ [cytosol] + tryptophan [extracellular] | several | - | Slc7a6 | 14770309, 14770310
transport of isoleucine and methionine (cytosol to extracellular) | isoleucine [cytosol] + methionine [extracellular] + Na+ [extracellular] → isoleucine [extracellular] + methionine [cytosol] + Na+ [cytosol] | several | - | Slc7a6 or Slc7a5 | 14770309, 14770310
transport of isoleucine and tyrosine (cytosol to extracellular) | isoleucine [extracellular] + Na+ [extracellular] + tyrosine [cytosol] → isoleucine [cytosol] + Na+ [cytosol] + tyrosine [extracellular] | several | - | Slc7a6 | 14770309, 14770310
transport of isoleucine and tryptophan (cytosol to extracellular) | isoleucine [cytosol] + Na+ [extracellular] + tryptophan [extracellular] → isoleucine [extracellular] + Na+ [cytosol] + tryptophan [cytosol] | several | - | Slc7a6 or Slc7a5 | 14770309, 14770310
transport of isoleucine and proline (cytosol to extracellular) | isoleucine [extracellular] + Na+ [extracellular] + proline [cytosol] → isoleucine [cytosol] + Na+ [cytosol] + proline [extracellular] | several | - | - | 14770309, 14770310
transport of isoleucine and phenylalanine (cytosol to extracellular) | isoleucine [cytosol] + Na+ [extracellular] + phenylalanine [extracellular] → isoleucine [extracellular] + Na+ [cytosol] + phenylalanine [cytosol] | several | - | Slc7a6 | 14770309, 14770310
transport of isoleucine and valine (cytosol to extracellular) | isoleucine [extracellular] + Na+ [extracellular] + valine [cytosol] → isoleucine [cytosol] + Na+ [cytosol] + valine [extracellular] | several | - | - | 14770309, 14770310
transport of isoleucine and tyrosine (cytosol to extracellular) | isoleucine [cytosol] + Na+ [extracellular] + tyrosine [extracellular] → isoleucine [extracellular] + Na+ [cytosol] + tyrosine [cytosol] | several | - | Slc7a6 | 14770309, 14770310
transport of isoleucine and threonine (cytosol to extracellular) | isoleucine [extracellular] + Na+ [extracellular] + threonine [cytosol] → isoleucine [cytosol] + Na+ [cytosol] + threonine [extracellular] | several | - | - | 14770309, 14770310
transport of isoleucine and leucine (cytosol to extracellular) | isoleucine [cytosol] + leucine [extracellular] + Na+ [extracellular] → isoleucine [extracellular] + leucine [cytosol] + Na+ [cytosol] | several | - | Slc7a6 | 14770309, 14770310
transport of homoserine and isoleucine (cytosol to extracellular) | homoserine [cytosol] + isoleucine [extracellular] + Na+ [extracellular] → homoserine [extracellular] + isoleucine [cytosol] + Na+ [cytosol] | several | - | - | 14770309, 14770310
transport of isoleucine and proline (cytosol to extracellular) | isoleucine [cytosol] + Na+ [extracellular] + proline [extracellular] → isoleucine [extracellular] + Na+ [cytosol] + proline [cytosol] | several | - | - | 14770309, 14770310
transport of isoleucine and lysine (cytosol to extracellular) | isoleucine [extracellular] + lysine [cytosol] + Na+ [extracellular] → isoleucine [cytosol] + lysine [extracellular] + Na+ [cytosol] | several | - | Slc7a6 | 14770309, 14770310
transport of isoleucine and valine (cytosol to extracellular) | isoleucine [cytosol] + Na+ [extracellular] + valine [extracellular] → isoleucine [extracellular] + Na+ [cytosol] + valine [cytosol] | several | - | Slc7a6 | 14770309, 14770310
transport of isoleucine and ornithine (cytosol to extracellular) | isoleucine [extracellular] + Na+ [extracellular] + ornithine [cytosol] → isoleucine [cytosol] + Na+ [cytosol] + ornithine [extracellular] | several | - | Slc7a6 | 14770309, 14770310
transport of isoleucine and threonine (cytosol to extracellular) | isoleucine [cytosol] + Na+ [extracellular] + threonine [extracellular] → isoleucine [extracellular] + Na+ [cytosol] + threonine [cytosol] | several | - | Slc7a6 | 14770309, 14770310
transport of citrulline and isoleucine (cytosol to extracellular) | citrulline [cytosol] + isoleucine [extracellular] + Na+ [extracellular] → citrulline [extracellular] + isoleucine [cytosol] + Na+ [cytosol] | several | - | Slc7a6 | 14770309, 14770310
transport of citrulline and valine (cytosol to extracellular) | citrulline [extracellular] + valine [cytosol] → citrulline [cytosol] + valine [extracellular] | several | - | Slc7a9 and Slc7a6 and Slc3a1 | 14770309, 14770310
transport of citrulline and lysine (cytosol to mitochondria) | citrulline [cytosol] + H+ [cytosol] + lysine [mitochondria] → citrulline [mitochondria] + H+ [mitochondria] + lysine [cytosol] | several | - | Slc25a2 | 14598172
transport of citrulline and histidine (cytosol to mitochondria) | citrulline [mitochondria] + H+ [inner mitochondria] + histidine [cytosol] → citrulline [cytosol] + H+ [mitochondria] + histidine [mitochondria] | several | - | Slc25a2 | 14598172
transport of citrulline and histidine (cytosol to mitochondria) | citrulline [cytosol] + H+ [inner mitochondria] + histidine [mitochondria] → citrulline [mitochondria] + H+ [mitochondria] + histidine [cytosol] | several | - | Slc25a2 | 14598172
transport of citrulline and ornithine (cytosol to mitochondria) | citrulline [mitochondria] + H+ [inner mitochondria] + ornithine [cytosol] → citrulline [cytosol] + H+ [mitochondria] + ornithine [mitochondria] | several | - | Slc25a15 or Slc25a2 | 14598172
transport of citrulline and ornithine (cytosol to mitochondria) | citrulline [cytosol] + H+ [cytosol] + ornithine [mitochondria] → citrulline [mitochondria] + H+ [mitochondria] + ornithine [cytosol] | several | - | Slc25a15 or Slc25a2 | 14598172
transport of citrulline (cytosol to mitochondria) | citrulline [mitochondria] + H+ [inner mitochondria] → citrulline [cytosol] + H+ [mitochondria] | several | - | Slc25a15 or Slc25a2 | 14598172, 8132483
transport of citrulline (cytosol to Golgi apparatus) | citrulline [cytosol] ⇌ citrulline [Golgi apparatus] | several | - | - | -
transport of glutamine and ornithine (cytosol to extracellular) | glutamine [extracellular] + Na+ [extracellular] + ornithine [cytosol] → glutamine [cytosol] + Na+ [cytosol] + ornithine [extracellular] | several | - | Slc7a6 | 14770309, 14770310
transport of ornithine (cytosol to extracellular) | ornithine [extracellular] → ornithine [cytosol] | several | - | Slc7a2 or Slc38a4 or Slc7a1 or Slc7a3 | 14770310, 11004451, 15465786, 16082501, 17466261, 7718542, 10049700, 10072483, 10391915, 10574970, 11311135, 11389679, 11557028, 11564694, 11742812, 11827462, 12117417, 12824232, 14574404, 7690540, 9751058, 9759917, 12883891, 16288981, 1904693, 4424190, 6432599, 9868191
transport of ornithine and serine (cytosol to extracellular) | Na+ [extracellular] + ornithine [cytosol] + serine [extracellular] → Na+ [cytosol] + ornithine [extracellular] + serine [cytosol] | several | - | Slc7a6 | 14770309, 14770310
transport of ornithine and serine (cytosol to extracellular) | ornithine [extracellular] + serine [cytosol] → ornithine [cytosol] + serine [extracellular] | several | - | Slc7a9 and Slc7a6 and Slc3a1 | 14770309, 14770310
transport of methionine and ornithine (cytosol to extracellular) | methionine [extracellular] + Na+ [extracellular] + ornithine [cytosol] → methionine [cytosol] + Na+ [cytosol] + ornithine [extracellular] | several | - | Slc7a6 | 14770309, 14770310
transport of methionine (cytosol to mitochondria) | methionine [cytosol] → methionine [mitochondria] | several | - | - | 911815, 12930836, 16288981
transport of methionine and serine (cytosol to extracellular) | methionine [cytosol] + Na+ [extracellular] + serine [extracellular] → methionine [extracellular] + Na+ [cytosol] + serine [cytosol] | several | - | Slc7a5 | 14770309, 14770310
transport of methionine and serine (cytosol to extracellular) | methionine [extracellular] + Na+ [extracellular] + serine [cytosol] → methionine [cytosol] + Na+ [cytosol] + serine [extracellular] | several | - | Slc7a6 or Slc7a5 | 14770309, 14770310
transport of methionine and tryptophan (cytosol to extracellular) | methionine [cytosol] + Na+ [extracellular] + tryptophan [extracellular] → methionine [extracellular] + Na+ [cytosol] + tryptophan [cytosol] | several | - | Slc7a5 | 14770309, 14770310
transport of methionine and tryptophan (cytosol to extracellular) | methionine [extracellular] + Na+ [extracellular] + tryptophan [cytosol] → methionine [cytosol] + Na+ [cytosol] + tryptophan [extracellular] | several | - | Slc7a5 | 14770309, 14770310